Path2Models BMID000000141254: Aflatoxin biosynthesis
Organism: Gallus gallus
1 reaction and 2 genes.
The model assigns no subsystems; reactions are grouped by the KEGG pathway of their KEGG reaction, so a group may be only a fragment of its pathway. Arrows are two-way because the pipeline did not curate directions.

1. Acetyl-CoA:carbon-dioxide ligase (ADP-forming) (MNXR358_i), EC 6.4.1.2
   H(+) + malonyl-CoA(5-) + ADP + phosphate ⇌ acetyl-CoA(4-) + ATP + bicarbonate  (intracellular)
   Genes: ACACA or ACACB

Genes: ACACA, ACACB